Folate transport and metabolism - Thauera aminoaromatica
KEGG pathway tmz04981
Organism: Thauera aminoaromatica (Prokaryotes > Bacteria > Betaproteobacteria > Thauera)
Projected from a reference pathway through KEGG orthologs, so not all of it need apply to this organism.
Class: Organismal Systems > Digestive system

## Genes
Tmz1t_1591: Dihydrofolate reductase [K00287; EC 1.5.1.3]
Tmz1t_0981: Glycine hydroxymethyltransferase [K00600; EC 2.1.2.1]
Tmz1t_1551: Glycine hydroxymethyltransferase [K00600; EC 2.1.2.1]
Tmz1t_1592: thymidylate synthase [K00560; EC 2.1.1.45]
Tmz1t_0606: methionine synthase [K00548; EC 2.1.1.13]
